# Non-small cell lung cancer - Equus caballus (horse)
KEGG pathway ecb05223
Organism: Equus caballus (horse) (Eukaryotes > Animals > Mammals > Perissodactyla)
Projected from a reference pathway through KEGG orthologs, so not all of it need apply to this organism.
Class: Human Diseases > Cancer: specific types

Lung cancer is a leading cause of cancer death among men and women in industrialized countries. Non-small-cell lung cancer (NSCLC) accounts for approximately 85% of lung cancer and represents a heterogeneous group of cancers, consisting mainly of squamous cell (SCC), adeno (AC) and large-cell carcinoma. Molecular mechanisms altered in NSCLC include activation of oncogenes, such as K-RAS, EGFR and EML4-ALK, and inactivation of tumorsuppressor genes, such as p53, p16INK4a, RAR-beta, and RASSF1. Point mutations within the K-RAS gene inactivate GTPase activity and the p21-RAS protein continuously transmits growth signals to the nucleus. Mutations or overexpression of EGFR leads to a proliferative advantage. EML4-ALK fusion leads to constitutive ALK activation, which causes cell proliferation, invasion, and inhibition of apoptosis. Inactivating mutation of p53 can lead to more rapid proliferation and reduced apoptosis. The protein encoded by the p16INK4a inhibits formation of CDK-cyclin-D complexes by competitive binding of CDK4 and CDK6. Loss of p16INK4a expression is a common feature of NSCLC. RAR-beta is a nuclear receptor that bears vitamin-A-dependent transcriptional activity. RASSF1A is able to form heterodimers with Nore-1, an RAS effector.Therefore loss of RASSF1A might shift the balance of RAS activity towards a growth-promoting effect.

## Interactions and regulation (reference wiring, genes placed by orthology)
* Retinoate/9-cis-Retinoic acid has lost its interaction with the complex of RARB + RXRA/RXRB/RXRG.
* The complex of RASSF1 + RASSF5 has lost its interaction with STK4.
* 100146270 [CDKN2A] has lost its interaction with the complex of CDK4/CDK6 + CCND1.
* The complex of CDK4/CDK6 + CCND1 phosphorylates RB1.
* KRAS/100051785 [KRAS] activates RASSF1, PIK3CD group (PIK3CD, PIK3CA, PIK3CB, PIK3R3, PIK3R1, PIK3R2) and BRAF/RAF1/ARAF.
* RASSF1 binds RASSF5.
* RASSF1 has lost its interaction with CCND1.
* PIK3CD group activates Phosphatidylinositol-3,4,5-trisphosphate.
* Phosphatidylinositol-3,4,5-trisphosphate activates AKT2/AKT3/AKT1 and PDPK1.
* PDPK1 activates AKT2/AKT3/AKT1 by phosphorylation.
* AKT2/AKT3/AKT1 inhibits BAD, CASP9 and FOXO3 by phosphorylation.
* BRAF/RAF1/ARAF activates MAP2K1/MAP2K2 by phosphorylation.
* MAP2K1/MAP2K2 activates MAPK1/MAPK3 by phosphorylation.
* MAPK1/MAPK3 induces expression of CCND1.
* E2F1/E2F2/E2F3 dissociates from RB1.
* EGF activates EGFR and ERBB2.
* ERBB2 activates GRB2 and PIK3CD/PIK3CA/PIK3CB.
* ERBB2 activates PLCG1/PLCG2 by phosphorylation.
* GRB2 activates SOS1/SOS2.
* SOS1/SOS2 activates HRAS group (HRAS, KRAS, NRAS, 100051785 [KRAS]).
* HRAS group activates BRAF/RAF1/ARAF.
* PLCG1/PLCG2 activates Calcium cation and Diacylglycerol.
* Diacylglycerol activates PRKCA/PRKCB/PRKCG.
* PRKCA/PRKCB/PRKCG activates BRAF/RAF1/ARAF.
* Calcium cation activates PRKCA/PRKCB/PRKCG.
* PIK3CD/PIK3CA/PIK3CB activates Phosphatidylinositol-3,4,5-trisphosphate.
* EGFR activates GRB2 and PIK3CD/PIK3CA/PIK3CB.
* EGFR activates PLCG1/PLCG2 by phosphorylation.
* TGFA activates EGFR and ERBB2.
* HGF activates MET.
* MET activates GRB2 and PIK3CD/PIK3CA/PIK3CB.
* TP53 has lost its interaction with CDKN1A, GADD45G/GADD45B/GADD45A, BAX, BAK1, DDB2 and POLK.
* EML4/ALK activates PIK3CD/PIK3CA/PIK3CB and JAK3.
* EML4/ALK indirectly activates HRAS group.
* JAK3 activates STAT3/STAT5A/STAT5B by phosphorylation.
* KIF5B group (KIF5B, KIF5A, KIF5C, RET) is linked to HRAS group (relation type not given).

## Genes
* FHIT (100057165): bis(5'-adenosyl)-triphosphatase isoform X2 [K01522; EC 3.6.1.29]
* RARB (100051546): retinoic acid receptor beta isoform X1 [K08528]
* RXRA (100069096): retinoic acid receptor RXR-alpha isoform X1 [K08524]
* RXRB (100061303): retinoic acid receptor RXR-beta isoform X3 [K08525]
* RXRG (100060371): retinoic acid receptor RXR-gamma isoform X1 [K08526]
* 100146270: cyclin-dependent kinase inhibitor 2A [K06621]
* CDK4 (100051005): cyclin-dependent kinase 4 isoform X2 [K02089; EC 2.7.11.22]
* CDK6 (100061625): cyclin-dependent kinase 6 isoform X1 [K02091; EC 2.7.11.22]
* CCND1 (102149114): G1/S-specific cyclin-D1 [K04503]
* RB1 (100057080): retinoblastoma-associated protein isoform X1 [K06618]
* E2F1 (100069192): transcription factor E2F1 [K17454]
* E2F2 (100057866): transcription factor E2F2 isoform X2 [K09389]
* E2F3 (100052248): transcription factor E2F3 isoform X1 [K06620]
* KRAS (100064473): GTPase KRas isoform X1 [K07827]
* 100051785: LOW QUALITY PROTEIN: GTPase KRas-like [K07827]
* RASSF1 (100061779): ras association domain-containing protein 1 isoform X1 [K09850]
* RASSF5 (100051000): ras association domain-containing protein 5 isoform X2 [K08015]
* STK4 (100070861): serine/threonine-protein kinase 4 [K04411]
* PIK3CD (100051623): phosphatidylinositol 4,5-bisphosphate 3-kinase catalytic subunit delta isoform isoform X1 [K00922; EC 2.7.1.153]
* PIK3CA (100058141): phosphatidylinositol 4,5-bisphosphate 3-kinase catalytic subunit alpha isoform isoform X1 [K00922; EC 2.7.1.153]
* PIK3CB (100051753): phosphatidylinositol 4,5-bisphosphate 3-kinase catalytic subunit beta isoform [K00922; EC 2.7.1.153]
* PIK3R3 (100052122): phosphatidylinositol 3-kinase regulatory subunit gamma isoform X1 [K02649]
* PIK3R1 (100050227): phosphatidylinositol 3-kinase regulatory subunit alpha isoform X3 [K02649]
* PIK3R2 (100146348): phosphatidylinositol 3-kinase regulatory subunit beta [K02649]
* PDPK1 (100630736): 3-phosphoinositide-dependent protein kinase 1 isoform X1 [K06276; EC 2.7.11.1]
* AKT2 (100064671): RAC-beta serine/threonine-protein kinase [K04456; EC 2.7.11.1]
* AKT3 (100054961): RAC-gamma serine/threonine-protein kinase isoform X1 [K04456; EC 2.7.11.1]
* AKT1 (100061130): RAC-alpha serine/threonine-protein kinase isoform X1 [K04456; EC 2.7.11.1]
* BAD (100055447): bcl2-associated agonist of cell death [K02158]
* CASP9 (100054331): caspase-9 [K04399; EC 3.4.22.62]
* FOXO3 (100066558): forkhead box protein O3 [K09408]
* EGF (106782874): pro-epidermal growth factor isoform X1 [K04357]
* TGFA (100060423): protransforming growth factor alpha isoform X1 [K08774]
* EGFR (100067755): epidermal growth factor receptor isoform X1 [K04361; EC 2.7.10.1]
* ERBB2 (100054739): receptor tyrosine-protein kinase erbB-2 isoform X1 [K05083; EC 2.7.10.1]
* HGF (100049848): hepatocyte growth factor isoform X1 [K05460]
* MET (100056013): hepatocyte growth factor receptor precursor [K05099; EC 2.7.10.1]
* GRB2 (100051866): growth factor receptor-bound protein 2 [K04364]
* SOS1 (100053889): son of sevenless homolog 1 isoform X1 [K03099]
* SOS2 (100066282): son of sevenless homolog 2 isoform X1 [K03099]
* HRAS (100055481): GTPase HRas isoform X1 [K02833]
* NRAS (100059469): GTPase NRas [K07828]
* ARAF (100061212): serine/threonine-protein kinase A-Raf isoform X2 [K08845; EC 2.7.11.1]
* BRAF (100065760): serine/threonine-protein kinase B-raf isoform X2 [K04365; EC 2.7.11.1]
* RAF1 (100051110): RAF proto-oncogene serine/threonine-protein kinase isoform X1 [K04366; EC 2.7.11.1]
* MAP2K1 (100065996): dual specificity mitogen-activated protein kinase kinase 1 isoform X2 [K04368; EC 2.7.12.2]
* MAP2K2 (100063190): dual specificity mitogen-activated protein kinase kinase 2 [K04369; EC 2.7.12.2]
* MAPK1 (100057701): mitogen-activated protein kinase 1 isoform X2 [K04371; EC 2.7.11.24]
* MAPK3 (100066173): mitogen-activated protein kinase 3 [K04371; EC 2.7.11.24]
* PLCG1 (100070545): 1-phosphatidylinositol 4,5-bisphosphate phosphodiesterase gamma-1 isoform X3 [K01116; EC 3.1.4.11]
* PLCG2 (100055670): 1-phosphatidylinositol 4,5-bisphosphate phosphodiesterase gamma-2 isoform X2 [K05859; EC 3.1.4.11]
* PRKCA (100063318): protein kinase C alpha type isoform X1 [K02677; EC 2.7.11.13]
* PRKCB (100069215): protein kinase C beta type isoform X1 [K19662; EC 2.7.11.13]
* PRKCG (100062549): protein kinase C gamma type [K19663; EC 2.7.11.13]
* TP53 (100062044): cellular tumor antigen p53 [K04451]
* CDKN1A (100064022): cyclin-dependent kinase inhibitor 1 [K06625]
* GADD45G (100054996): growth arrest and DNA damage-inducible protein GADD45 gamma [K04402]
* GADD45B (100059768): growth arrest and DNA damage-inducible protein GADD45 beta [K04402]
* GADD45A (100630299): growth arrest and DNA damage-inducible protein GADD45 alpha [K04402]
* BAX (100054674): apoptosis regulator BAX isoform X1 [K02159]
* BAK1 (100061755): bcl-2 homologous antagonist/killer [K14021]
* DDB2 (100051180): DNA damage-binding protein 2 isoform X1 [K10140]
* POLK (100065534): DNA polymerase kappa [K03511; EC 2.7.7.7]
* KIF5B (100061228): kinesin-1 heavy chain [K10396; EC 5.6.1.3]
* KIF5A (100050542): kinesin heavy chain isoform X1 [K10396; EC 5.6.1.3]
* KIF5C (100056413): kinesin heavy chain isoform X1 [K10396; EC 5.6.1.3]
* RET (100146791): proto-oncogene tyrosine-protein kinase receptor Ret [K05126; EC 2.7.10.1]
* EML4 (100053784): echinoderm microtubule-associated protein-like 4 isoform X3 [K15420]
* ALK (100070891): ALK tyrosine kinase receptor [K05119; EC 2.7.10.1]
* JAK3 (100147451): tyrosine-protein kinase JAK3 isoform X1 [K11218; EC 2.7.10.2]
* STAT3 (100034011): signal transducer and activator of transcription 3 [K04692]
* STAT5A (100052904): signal transducer and activator of transcription 5A isoform X1 [K11223]
* STAT5B (100052954): signal transducer and activator of transcription 5B isoform X3 [K11224]

## Compounds on the reference map, across all species
Calcium cation; Diacylglycerol; Retinoate; D-myo-Inositol 1,4,5-trisphosphate; Phosphatidylinositol-3,4,5-trisphosphate; 9-cis-Retinoic acid

## Related pathways
* MAPK signaling pathway; ErbB signaling pathway; Ras signaling pathway; Calcium signaling pathway; Cell cycle; p53 signaling pathway; PI3K-Akt signaling pathway

## References
* Osada H and Takahashi T. Genetic alterations of multiple tumor suppressors and oncogenes in the carcinogenesis and progression of lung cancer. Oncogene 21:7421-34 (2002) doi:10.1038/sj.onc.1205802
* Yokota J et al. Genetic alterations responsible for metastatic phenotypes of lung cancer cells. Clin Exp Metastasis 20:189-93 (2003) doi:10.1023/a:1022978932215
* Aviel-Ronen S et al. K-ras mutations in non-small-cell lung carcinoma: a review. Clin Lung Cancer 8:30-8 (2006) doi:10.3816/CLC.2006.n.030
* Pfeifer GP and Dammann R. Methylation of the tumor suppressor gene RASSF1A in human tumors. Biochemistry (Mosc) 70:576-83 (2005) doi:10.1007/s10541-005-0151-y
* Altucci L and Gronemeyer H. The promise of retinoids to fight against cancer. Nat Rev Cancer 1:181-93 (2001) doi:10.1038/35106036
* Virmani AK et al. Promoter methylation and silencing of the retinoic acid receptor-beta gene in lung carcinomas. J Natl Cancer Inst 92:1303-7 (2000) doi:10.1093/jnci/92.16.1303
* Hirsch FR et al. Epidermal growth factor family of receptors in preneoplasia and lung cancer: perspectives for targeted therapies. Lung Cancer 41 Suppl 1:S29-42 (2003) doi:10.1016/S0169-5002(03)00137-5
* Panani AD and Roussos C. Cytogenetic and molecular aspects of lung cancer. Cancer Lett 239:1-9 (2006) doi:10.1016/j.canlet.2005.06.030
* Mitsuuchi Y and Testa JR. Cytogenetics and molecular genetics of lung cancer. Am J Med Genet 115:183-8 (2002) doi:10.1002/ajmg.10692
* Breuer RH et al. Molecular pathology of non-small-cell lung cancer. Respiration 72:313-30 (2005) doi:10.1159/000085376
* Piyathilake CJ et al. Differential expression of growth factors in squamous cell carcinoma and precancerous lesions of the lung. Clin Cancer Res 8:734-44 (2002)
* Awaya H et al. Gene amplification and protein expression of EGFR and HER2 by chromogenic in situ hybridisation and immunohistochemistry in atypical adenomatous hyperplasia and adenocarcinoma of the lung. J Clin Pathol 58:1076-80 (2005) doi:10.1136/jcp.2004.025585
* Soda M et al. Identification of the transforming EML4-ALK fusion gene in non-small-cell lung cancer. Nature 448:561-6 (2007) doi:10.1038/nature05945
* Choi YL et al. Identification of novel isoforms of the EML4-ALK transforming gene in non-small cell lung cancer. Cancer Res 68:4971-6 (2008) doi:10.1158/0008-5472.CAN-07-6158
* Janne PA et al. Factors underlying sensitivity of cancers to small-molecule kinase inhibitors. Nat Rev Drug Discov 8:709-23 (2009) doi:10.1038/nrd2871
* Roskoski R Jr. Anaplastic lymphoma kinase (ALK): structure, oncogenic activation, and pharmacological inhibition. Pharmacol Res 68:68-94 (2013) doi:10.1016/j.phrs.2012.11.007
* Reungwetwattana T et al. Oncogenic pathways, molecularly targeted therapies, and highlighted clinical trials in non-small-cell lung cancer (NSCLC). Clin Lung Cancer 13:252-66 (2012) doi:10.1016/j.cllc.2011.09.004
* Popat S et al. ALK translocation is associated with ALK immunoreactivity and extensive signet-ring morphology in primary lung adenocarcinoma. Lung Cancer 75:300-5 (2012) doi:10.1016/j.lungcan.2011.07.017
* Yoshida A et al. Comprehensive histologic analysis of ALK-rearranged lung carcinomas. Am J Surg Pathol 35:1226-34 (2011) doi:10.1097/PAS.0b013e3182233e06
* Shaozhang Z et al. Detection of EML4-ALK fusion genes in non-small cell lung cancer patients with clinical features associated with EGFR mutations. Genes Chromosomes Cancer 51:925-32 (2012) doi:10.1002/gcc.21976
* Toyooka S et al. Molecular oncology of lung cancer. Gen Thorac Cardiovasc Surg 59:527-37 (2011) doi:10.1007/s11748-010-0743-3
* Koudelakova V et al. Non-small cell lung cancer--genetic predictors. Biomed Pap Med Fac Univ Palacky Olomouc Czech Repub 157:125-36 (2013) doi:10.5507/bp.2013.034
* Takeuchi K. Discovery Stories of RET Fusions in Lung Cancer: A Mini-Review. Front Physiol 10:216 (2019) doi:10.3389/fphys.2019.00216
* Ferrara R et al. Clinical and Translational Implications of RET Rearrangements in Non-Small Cell Lung Cancer. J Thorac Oncol 13:27-45 (2018) doi:10.1016/j.jtho.2017.10.021
* Santoro M et al. RET Gene Fusions in Malignancies of the Thyroid and Other Tissues. Genes (Basel) 11:genes11040424 (2020) doi:10.3390/genes11040424
